5-phospho-alpha-D-ribose 1-diphosphate biosynthesis in Streptomyces corynorhini

Class: Metabolic intermediate biosynthesis. Proteins placed by automatic annotation (unreviewed entries).

Sub-pathway: 5-phospho-alpha-D-ribose 1-diphosphate from D-ribose 5-phosphate (route I)
Step 1 of 1: ribose-phosphate diphosphokinase (EC 2.7.6.1). Genes: prs (DVH02_27630, A0A370AZH7)
  D-ribose 5-phosphate + ATP = 5-phospho-alpha-D-ribose 1-diphosphate + AMP + H(+) [RHEA:15609]
